Organism: Solanum lycopersicum
Source: MapMan bin assignment (MapMan store resource 539)

Genes assigned to this bin (1):
- LOC101250549 (presequence protease 1, chloroplastic/mitochondrial-like)

MapMan bin: Protein modification > targeting peptide maturation > mitochondrion > targeting peptid degrading peptidase (PreP)
Identifier: 18.11.2.6
Parent bin: Protein modification > targeting peptide maturation > mitochondrion
